Menaquinone biosynthesis in Slackia isoflavoniconvertens

Class: Quinol/quinone metabolism. Proteins placed by automatic annotation (unreviewed entries).

Sub-pathway: menaquinol from 1,4-dihydroxy-2-naphthoate
Step 2 of 2: demethylmenaquinone methyltransferase (EC 2.1.1.163). Genes: menG (DMP05_07870, A0A3N0I9A8)
  a 2-demethylmenaquinol + S-adenosyl-L-methionine = a menaquinol + S-adenosyl-L-homocysteine + H(+) [RHEA:42640]

Not placed at a step:
Other members. Genes: DMP05_04800 (A0A3N0IGV3)
